RNA biosynthesis > RNA polymerase II-dependent transcription > transcription elongation > PAF1C transcription initiation and elongation complex > component VIP6/CTR9
Fragaria vesca, MapMan bin assignment (PLAZA 5.0)

Identifier: 15.3.5.1.4
Parent bin: RNA biosynthesis > RNA polymerase II-dependent transcription > transcription elongation > PAF1C transcription initiation and elongation complex

Genes assigned to this bin (1):
- FvH4_1g08430
